Coenzyme metabolism > iron-sulfur cluster assembly machinery > plastidial SUF system > transfer phase > scaffold protein (NFU1/2/3)
Carpinus fangiana, MapMan bin assignment (PLAZA 5.0)

Identifier: 7.11.1.2.2
Parent bin: Coenzyme metabolism > iron-sulfur cluster assembly machinery > plastidial SUF system > transfer phase

Genes assigned to this bin (3):
- Cfa001520
- Cfa004509
- Cfa013406
